One subsystem of Gut microbiome atlas model msp_1670, a genome-scale metabolic model of unclassified Anaeroplasmataceae (metagenomic species pangenome msp_1670): 14 reactions.
The model file names no subsystems; reactions are grouped by the subsystem or pathway that their identifiers have in BiGG, VMH, KEGG or MetaCyc, so a group may be only a fragment of its pathway.

- ATP + Oxaloacetate + H+ -> ADP + CO2 + Phosphoenolpyruvate in the cytosol. ATP:oxaloacetate carboxy-lyase (transphosphorylating) (EC 4.1.1.49), no gene assigned.
- ADP + Phosphoenolpyruvate -> ATP + Pyruvate in the cytosol. ATP:pyruvate O2-phosphotransferase (EC 2.7.1.40), no gene assigned.
- CoA + Pyruvate + 2 Oxidizedferredoxin -> CO2 + Acetyl-CoA + 2 H+ + 2 Reducedferredoxin in the cytosol. pyruvate:ferredoxin 2-oxidoreductase (CoA-acetylating) (EC 1.2.7.1), no gene assigned.
- 2-Phospho-D-glycerate <-> H2O + Phosphoenolpyruvate in the cytosol. 2-Phospho-D-glycerate hydro-lyase (EC 4.2.1.11), no gene assigned.
- NAD + Ethanol <-> NADH + H+ + Acetaldehyde in the cytosol. Ethanol:NAD+ oxidoreductase (EC 1.1.1.1, 1.1.1.71), no gene assigned.
- Glucose-1-phosphate <-> D-glucose-6-phosphate in the cytosol. alpha-D-Glucose 1-phosphate 1,6-phosphomutase (EC 5.4.2.2, 5.4.2.5), no gene assigned.
- D-glucose-6-phosphate <-> beta-D-Glucose 6-phosphate in the cytosol. alpha-D-Glucose 6-phosphate ketol-isomerase (EC 5.1.3.15, 5.3.1.9), no gene assigned.
- beta-D-Glucose 6-phosphate <-> D-fructose-6-phosphate in the cytosol. beta-D-Glucose 6-phosphate ketol-isomerase (EC 5.3.1.9), no gene assigned.
- Glyceraldehyde3-phosphate <-> Glycerone-phosphate in the cytosol. D-Glyceraldehyde-3-phosphate ketol-isomerase (EC 5.3.1.1), no gene assigned.
- NAD + Phosphate + Glyceraldehyde3-phosphate <-> NADH + 1,3-Bisphospho-D-glycerate in the cytosol. D-Glyceraldehyde-3-phosphate:NAD+ oxidoreductase(phosphorylating) (EC 1.2.1.12, 1.2.1.13, 1.2.1.59), no gene assigned.
- ADP + 1,3-Bisphospho-D-glycerate -> ATP + H+ + 3-Phosphoglycerate in the cytosol. ATP:3-phospho-D-glycerate 1-phosphotransferase (EC 2.7.2.3), no gene assigned.
- 2-Phospho-D-glycerate <-> 3-Phosphoglycerate in the cytosol. 2-Phospho-D-glycerate 2,3-phosphomutase (EC 5.4.2.1, 5.4.2.4), no gene assigned.
- D-Glucose <-> beta-D-Glucose in the cytosol. alpha-D-Glucose 1-epimerase (EC 5.1.3.3), no gene assigned.
- ATP + beta-D-Glucose -> ADP + beta-D-Glucose 6-phosphate in the cytosol. ATP:D-glucose 6-phosphotransferase (EC 2.7.1.1, 2.7.1.2), no gene assigned.

Subsystem: Glycolysis / Gluconeogenesis